FMN biosynthesis in Flavobacterium oncorhynchi

Class: Cofactor biosynthesis. Proteins placed by automatic annotation (unreviewed entries).

Sub-pathway: FMN from riboflavin (ATP route)
Step 1 of 1: riboflavin kinase (EC 2.7.1.26); FAD synthase (EC 2.7.7.2). Genes: B0A75_05775 (A0A226I4D2)
  riboflavin + ATP = FMN + ADP + H(+) [RHEA:14357]
  FMN + ATP + H(+) = FAD + diphosphate [RHEA:17237]
